MapMan bin: RNA biosynthesis > RNA polymerase III-dependent transcription > TFIIIf transcription factor heterodimer
Species: Lolium perenne
Database: MapMan bin assignment (PLAZA 5.0)
Identifier: 15.4.6
Parent bin: RNA biosynthesis > RNA polymerase III-dependent transcription
Child terms with annotated genes: RNA biosynthesis > RNA polymerase III-dependent transcription > TFIIIf transcription factor heterodimer > small subunit (1); RNA biosynthesis > RNA polymerase III-dependent transcription > TFIIIf transcription factor heterodimer > large subunit (5)

RNA biosynthesis > RNA polymerase III-dependent transcription > TFIIIf transcription factor heterodimer > small subunit (1):
- V3.Lp_chr1_0G13726

RNA biosynthesis > RNA polymerase III-dependent transcription > TFIIIf transcription factor heterodimer > large subunit (5):
- V3.Lp_chr1_0G16570
- V3.Lp_chr2_0G14936
- V3.Lp_chr3_0G20928
- V3.Lp_chr4_0G9526
- V3.Lp_chr5_0G16208
